Organism: Ceratophyllum demersum
Source: MapMan bin assignment (PLAZA 5.0)

Genes assigned to this bin (2):
- CDE05G1361
- CDE05G0220

MapMan bin: Lipid metabolism > sphingolipid biosynthesis > glycosylinositol phosphorylceramide (GIPC) biosynthesis > GIPC N-acetylglucosamine transferase (GINT1)
Identifier: 5.4.14.4
Parent bin: Lipid metabolism > sphingolipid biosynthesis > glycosylinositol phosphorylceramide (GIPC) biosynthesis
